Carotenoid BIosynthesis (SMP0122535)

Organism: Arabidopsis thaliana
Category: Metabolite Pathway / Metabolic

Description:
Carotenoids are terpenoids classified as orange, red or yellow fat- soluble pigments. These are responsible for the colouring of plants, such as tomatoes. Carotenoids are also essential in photosynthesis. This pathway involves many sub-pathways, such as retinol metabolism, lutein biosynthesis, the xanthophyll cycle, and abscisic acid biosynthesis. As with other terpenoid pathways, carotenoid biosynthesis begins with geranylgeranyl-PP. This takes place in the chloroplast, and the pathway continues here for almost all the subsequent reactions. Geranylgeranyl-PP is then converted to prephytoene diphosphate by using the enzyme phytoene synthase. This enzyme continues to catalyze compounds in the next reaction, using prephytoene diphosphate to produce phytoene. Phytoene is then converted to phytofluene, using the enzyme 15-cis-phytoene desaturase. Phytofluene then uses this enzyme again to create 9-cis,9'-cis-7,7',8,8'-tetrahydro-psi,psi-carotene. From here, neurosporene is created with the help of zeta-carotene desaturase. This enzyme works again to convert neurosporene to lycopene. Lycopene uses lycopene beta cyclase to become y-Carotene, which uses the same enzyme to create b-carotene. Continuing in the chloroplast, b-carotene teams up with two enzymes, beta-carotene 3-hydroxylase 1 and protein lutein deficient 5 to produce b-cryptoxanthin. These two enzymes then convert b-cryptoxanthin to zeaxanthin. This marks the beginning of the xanthophyll cycle, which end in the creation of violaxanthin, an oxygen-containing xanthophyll. From here, abscisic acid biosynthesis begins, in the cytoplasm, and ends in the endoplasmic reticulum lumen.

Reactions among these elements:
1. 9-cis-Violaxanthin + NAD => abscisic aldehyde + Hydrogen Ion + NADH; catalyst: xanthoxin dehydrogenase (ABA2)
2. abscisic aldehyde + Water + Oxygen => Abscisic acid + Hydrogen Ion + Hydrogen peroxide; catalyst: Abscisic-aldehyde oxidase (AAO3)
3. Abscisic acid + FMNH2 + Oxygen => 8'-hydroxyabscisate + Hydrogen Ion + FMN + Water; catalyst: Abscisic acid 8'-hydroxylase 2 (CYP707A2)
4. 8'-hydroxyabscisate => phaseic acid
5. Abscisic acid + β-D-Glucose + Hydrogen Ion <= abscisic acid glucose ester + Water; catalyst: abscisic acid glucose ester beta-glucosidase (BGLU18)
6. Hydrogen peroxide + Hydrogen Ion + 2 Ascorbic acid => Dehydroascorbic acid + Ascorbic acid + 2 Water
7. 2 Geranylgeranyl-PP => 2 Pyrophosphate + Prephytoene diphosphate; catalyst: Phytoene synthase, chloroplastic (PSY)
8. Prephytoene diphosphate => Phytoene + 2 Pyrophosphate; catalyst: Phytoene synthase, chloroplastic (PSY)
9. Phytoene + 2 Plastoquinone 9 => 15,9'-Di-cis-phytofluene + 2 plastoquinol-9; catalyst: 15-Cis-phytoene desaturase, chloroplastic/chromoplastic (PDS3)
10. 15,9'-Di-cis-phytofluene + 2 Plastoquinone 9 => 9,9',15-Tri-cis-zeta-carotene + 2 plastoquinol-9; catalyst: 15-Cis-phytoene desaturase, chloroplastic/chromoplastic (PDS3)
11. 9,9',15-Tri-cis-zeta-carotene => (9-cis,9'-cis)-7,7',8,8'-Tetrahydro-psi,psi-carotene; catalyst: 15-Cis-zeta-carotene isomerase, chloroplastic (Z-ISO)
12. (9-cis,9'-cis)-7,7',8,8'-Tetrahydro-psi,psi-carotene + 2 Quinone => (9Z,7'Z,9'Z)-7,8-Dihydrolycopene + 2 Hydroquinone; catalyst: Zeta-carotene desaturase, chloroplastic/chromoplastic (ZDS)
13. (9Z,7'Z,9'Z)-7,8-Dihydrolycopene + 2 Quinone => Prolycopene + 2 Hydroquinone; catalyst: Zeta-carotene desaturase, chloroplastic/chromoplastic (ZDS)
14. Prolycopene => Lycopene; catalyst: Prolycopene isomerase, chloroplastic (CRTISO)
15. Lycopene => γ-Carotene; catalyst: lycopene beta cyclase (LYC)
16. γ-Carotene => B-Carotene; catalyst: lycopene beta cyclase (LYC)
17. B-Carotene <=> 9-cis-β-Carotene; catalyst: beta-carotene isomerase (D27)
18. 9-cis-β-Carotene + Oxygen => 9-cis-10'-apo-β-carotenal + β-Ionone; catalyst: 9-cis-β-carotene 9′,10′-cleaving dioxygenase (CCD7)
19. 9-cis-10'-apo-β-carotenal + 2 Oxygen => carlactone + (2E,4E,6E)-7-hydroxy-4-methylhepta-2,4,6-trienal; catalyst: carlactone synthase (CCD8)
20. B-Carotene + 4 Hydrogen Ion + 2 Oxygen + 4 Reduced ferredoxin => β-Cryptoxanthin + 2 Water + 4 Oxidized ferredoxin; catalyst: beta-carotene 3-hydroxylase (BETA-OHASE 1), Protein LUTEIN DEFICIENT 5, chloroplastic (CYP97A3)
21. β-Cryptoxanthin + 4 Hydrogen Ion + 2 Oxygen + 4 Reduced ferredoxin => Zeaxanthin + 2 Water + 4 Oxidized ferredoxin; catalyst: beta-carotene 3-hydroxylase (BETA-OHASE 1), Protein LUTEIN DEFICIENT 5, chloroplastic (CYP97A3)
22. Zeaxanthin + 4 Hydrogen Ion + 2 Oxygen + 4 Reduced ferredoxin => antheraxanthin + 2 Water + 4 Oxidized ferredoxin; catalyst: zeaxanthin epoxidase (ABA1)
23. antheraxanthin + Ascorbic acid + Hydrogen Ion => Zeaxanthin + Dehydroascorbic acid + Water; catalyst: violaxanthin deepoxidase / antheraxanthin deepoxidase (NPQ1)
24. antheraxanthin + 4 Hydrogen Ion + 2 Oxygen + 4 Reduced ferredoxin => Violaxanthin + 2 Water + 4 Oxidized ferredoxin; catalyst: zeaxanthin epoxidase (ABA1)
25. Violaxanthin + Ascorbic acid + Hydrogen Ion => antheraxanthin + Water + Dehydroascorbic acid; catalyst: violaxanthin deepoxidase / antheraxanthin deepoxidase (NPQ1)
26. β-Cryptoxanthin + NADH + Oxygen + Hydrogen Ion => Zeaxanthin + NAD + Water; catalyst: beta-carotene 3-hydroxylase (BETA-OHASE 1)
27. B-Carotene + NADH + Oxygen + Hydrogen Ion => β-Cryptoxanthin + NAD + Water; catalyst: beta-carotene 3-hydroxylase (BETA-OHASE 1)
28. Lycopene => δ-Carotene; catalyst: Lycopene epsilon cyclase, chloroplastic (LUT2)
29. δ-Carotene => epsilon,epsilon-Carotene; catalyst: Lycopene epsilon cyclase, chloroplastic (LUT2)
30. δ-Carotene => α-Carotene; catalyst: lycopene beta cyclase (LYC)
31. α-Carotene + 4 Hydrogen Ion + 2 Oxygen + 4 Reduced ferredoxin => Zeinoxanthin + 2 Water + 4 Oxidized ferredoxin; catalyst: beta-carotene 3-hydroxylase (BETA-OHASE 1), Protein LUTEIN DEFICIENT 5, chloroplastic (CYP97A3)
32. Zeinoxanthin + Oxygen + FMNH2 => Lutein + Hydrogen Ion + Water + FMN; catalyst: Carotene epsilon-monooxygenase, chloroplastic (LUT1)
33. α-Carotene + Oxygen + FMNH2 => α-Cryptoxanthin + Hydrogen Ion + Water + FMN; catalyst: Carotene epsilon-monooxygenase, chloroplastic (LUT1)
34. α-Cryptoxanthin + 4 Hydrogen Ion + 2 Oxygen + 4 Reduced ferredoxin => Lutein + 2 Water + 4 Oxidized ferredoxin; catalyst: beta-carotene 3-hydroxylase (BETA-OHASE 1)
35. (9-cis,9'-cis)-7,7',8,8'-Tetrahydro-psi,psi-carotene + 2 Quinone => Neurosporene + 2 Hydroquinone; catalyst: Zeta-carotene desaturase, chloroplastic/chromoplastic (ZDS)
36. Neurosporene + 2 Quinone => Lycopene + 2 Hydroquinone; catalyst: Zeta-carotene desaturase, chloroplastic/chromoplastic (ZDS)
37. Neurosporene => β-Zeacarotene; catalyst: lycopene beta cyclase (LYC)
38. β-Zeacarotene => 7,8-Dihydro-beta-carotene; catalyst: lycopene beta cyclase (LYC)
39. 2 Plastoquinone 9 + Phytoene => 2 plastoquinol-9 + Phytofluene; catalyst: 15-Cis-phytoene desaturase, chloroplastic/chromoplastic (PDS3)
40. Phytofluene + 2 Quinone => (9-cis,9'-cis)-7,7',8,8'-Tetrahydro-psi,psi-carotene + 2 Hydroquinone; catalyst: Zeta-carotene desaturase, chloroplastic/chromoplastic (ZDS)
41. Phytofluene + 2 Plastoquinone 9 => (9-cis,9'-cis)-7,7',8,8'-Tetrahydro-psi,psi-carotene + 2 plastoquinol-9; catalyst: 15-Cis-phytoene desaturase, chloroplastic/chromoplastic (PDS3)

Proteins:
Phytoene synthase, chloroplastic (PSY, P37271); 15-cis-phytoene desaturase, chloroplastic/chromoplastic (PDS3, Q07356); 15-cis-zeta-carotene isomerase, chloroplastic (Z-ISO, Q9SAC0); Zeta-carotene desaturase, chloroplastic/chromoplastic (ZDS, Q38893); Prolycopene isomerase, chloroplastic (CRTISO, Q9M9Y8); lycopene beta cyclase (LYC, Q38933); Lycopene epsilon cyclase, chloroplastic (LUT2, Q38932); beta-carotene 3-hydroxylase 1 (BETA-OHASE 1, Q9SZZ8); Protein LUTEIN DEFICIENT 5, chloroplastic (CYP97A3, Q93VK5); Carotene epsilon-monooxygenase, chloroplastic (LUT1, Q6TBX7); beta-carotene isomerase (D27, Q7XA78); 9-cis-beta-carotene 9',10'-cleavage dioxygenase (CCD7, Q7XJM2); carlactone synthase (CCD8, Q8VY26); zeaxanthin epoxidase (ABA1, Q9FGC7); violaxanthin deepoxidase / antheraxanthin deepoxidase (NPQ1, Q39249); xanthoxin dehydrogenase (ABA2, Q9C826); abscisic-aldehyde oxidase  (AAO3, Q7G9P4); Abscisic acid 8'-hydroxylase 2 (CYP707A2, O81077); abscisic acid glucose ester beta-glucosidase (BGLU18, Q9SE50)

Genes in the diagram:
PSY1

Compounds and other labels in the diagram:
(2E,4E,6E)-7-hydroxy-4-methylhepta-2,4,6-trienal; (9-cis,9'-cis)-7,7',8,8'-Tetrahydro-psi,psi-carotene; (9Z,7'Z,9'Z)-7,8-Dihydrolycopene; 15,9'-Di-cis-phytofluene; 7,8-Dihydro-beta-carotene; 8'-hydroxyabscisate; 9,9',15-Tri-cis-zeta-carotene; 9-cis-10'-apo-β-carotenal; 9-cis-Violaxanthin; 9-cis-β-Carotene; Abscisic acid; abscisic acid glucose ester; Abscisic alcohol; abscisic aldehyde; antheraxanthin; Ascorbic acid; B-Carotene; carlactone; Dehydroascorbic acid; Dihydrophaseic acid; epsilon,epsilon-Carotene; FAD; FMNH2; Geranylgeranyl-PP; Hydrogen Ion; Hydrogen peroxide; Hydroquinone; Lutein; Lycopene; molybdenum cofactor (Moco); NAD; NADH; Neurosporene; Oxidized ferredoxin; Oxygen; phaseic acid; Phytoene; Phytofluene; plastoquinol-9; Plastoquinone 9; Prephytoene diphosphate; Prolycopene; Pyrophosphate; quinol; Quinone; Reduced ferredoxin; Violaxanthin; Water; Zeaxanthin; Zeinoxanthin; α-Carotene; α-Cryptoxanthin; β-Cryptoxanthin; β-D-Glucose; β-Ionone; β-Zeacarotene; γ-Carotene; δ-Carotene

References:
PMID 21722416, PMID 22582030, PMID 8837512, PMID 11130713, PMID 27862469